Gut microbiome atlas model msp_0967: Benzoate degradation
Organism: unclassified Sutterella (metagenomic species pangenome msp_0967)
3 reactions.
The model file names no subsystems; reactions are grouped by the subsystem or pathway that their identifiers have in BiGG, VMH, KEGG or MetaCyc, so a group may be only a fragment of its pathway.

- H+ + Glutaconyl-1-CoA → CO2 + Crotonyl-CoA in the cytosol. Glutaconyl-1-CoA carboxy-lyase (EC 4.1.1.70), no gene assigned.
- H+ + 4-Carboxymuconolactone ⇌ CO2 + 3-oxoadipate-enol-lactone in the cytosol. 4-Carboxymuconolactone carboxy-lyase (EC 4.1.1.44), no gene assigned.
- H2O + 3-oxoadipate-enol-lactone → H+ + 3-Oxoadipate in the cytosol. 4-Carboxymethylbut-3-en-4-olide enol-lactonohydrolase (EC 3.1.1.24), no gene assigned.